EMBL GEMs Paenisporosarcina quisquiliarum SK 55: Methionine Metabolism
Organism: Paenisporosarcina quisquiliarum SK 55
20 reactions and 13 genes.
The model file names no subsystems; reactions are grouped by the subsystem or pathway that their identifiers have in BiGG, VMH, KEGG or MetaCyc, so a group may be only a fragment of its pathway.

1. 1 2 dihydroxy 3 keto 5 methylthiopentene dioxygenase  2 keto 4 methylthiobutyrate
   O2 + 1 2 dihydroxy 3 keto 5 methylthiopentene => Formate + 2-keto-4-methylthiobutyrate  (cytosol)
   Genes: WP_090567529.1

2. Homoserine O trans acetylase, EC 2.3.1.31
   Acetyl-CoA + L-Homoserine <=> CoA + O Acetyl L homoserine  (cytosol)
   Genes: WP_090561369.1 or WP_090562075.1 or WP_090569986.1

3. O acetylhomoserine  thiol  lyase, EC 2.5.1.49
   Hydrogen sulfide + O Acetyl L homoserine => Acetate + H+ + L-Homocysteine  (cytosol)
   Genes: WP_090569986.1

4. Adenosylhomocysteinase, EC 3.3.1.1
   S-Adenosyl-L-homocysteine + H2O <=> Adenosine + L-Homocysteine  (cytosol)

5. Homocysteine S-methyltransferase, EC 2.1.1.10
   S-Adenosyl-L-methionine + L-Homocysteine => S-Adenosyl-L-homocysteine + H+ + L-Methionine  (cytosol)
   Genes: WP_090564079.1

6. S-adenosylhomocysteine nucleosidase, EC 3.2.2.9
   S-Adenosyl-L-homocysteine + H2O => Adenine + S-Ribosyl-L-homocysteine  (cytosol)
   Genes: WP_090563894.1

7. S-ribosylhomocysteine cleavage enzyme, EC 4.4.1.21
   S-Ribosyl-L-homocysteine => 4,5-dihydroxy-2,3-pentanedione + L-Homocysteine  (cytosol)
   Genes: WP_090566672.1

8. 4,5-dihydroxy-2,3-pentanedione cyclization (spontaneous)
   4,5-dihydroxy-2,3-pentanedione => (2R,4S)-2-methyl-2,4-dihydroxydihydrofuran-3-one  (cytosol)
   Genes: none (spontaneous)

9. (2R,4S)-2-methyl-2,3,3,4-tetrahydroxytetrahydrofuran synthesis (spontaneous)
   H2O + (2R,4S)-2-methyl-2,4-dihydroxydihydrofuran-3-one => (2R,4S)-2-methyl-2,3,3,4-tetrahydroxytetrahydrofuran  (cytosol)
   Genes: none (spontaneous)

10. Methionine synthase, EC 2.1.1.13
   5-Methyltetrahydrofolate + L-Homocysteine => H+ + L-Methionine + 5,6,7,8-Tetrahydrofolate  (cytosol)
   Genes: WP_090567666.1 or WP_090569081.1

11. Methionine adenosyltransferase, EC 2.5.1.6
   ATP + H2O + L-Methionine => S-Adenosyl-L-methionine + Phosphate + Diphosphate  (cytosol)
   Genes: WP_090564438.1

12. Methionine g lyase, EC 4.4.1.11
   H2O + L-Methionine => 2-Oxobutanoate + Ammonium + Methanethiol  (cytosol)
   Genes: WP_090564298.1

13. METS, EC 2.1.1.13
   5-Methyltetrahydrofolate + L-Homocysteine => L-Methionine + 5,6,7,8-Tetrahydrofolate  (cytosol)
   Genes: WP_090567666.1 or WP_090569081.1

14. Homoserine O-succinyltransferase, EC 2.3.1.46
   L-Homoserine + Succinyl-CoA => CoA + O-Succinyl-L-homoserine  (cytosol)
   Genes: WP_090561369.1

15. O-succinylhomoserine lyase (L-cysteine), EC 2.5.1.48
   L-Cysteine + O-Succinyl-L-homoserine => L-Cystathionine + H+ + Succinate  (cytosol)
   Genes: WP_090569986.1

16. Cystathionine g lyase, EC 4.4.1.1
   L-Cystathionine + H2O => 2-Oxobutanoate + L-Cysteine + Ammonium  (cytosol)
   Genes: WP_090564298.1

17. Cystathionine b-lyase, EC 4.4.1.8
   L-Cystathionine + H2O => L-Homocysteine + Ammonium + Pyruvate  (cytosol)
   Genes: WP_090567190.1 or WP_090569986.1

18. O succinylhomoserine lyase  H2S, EC 2.5.1.-, 2.5.1.48
   Hydrogen sulfide + O-Succinyl-L-homoserine => L-Homocysteine + Succinate  (cytosol)
   Genes: WP_090564692.1

19. O-succinylhomoserine lyase (H2S), EC 2.5.1.48
   Hydrogen sulfide + O-Succinyl-L-homoserine => H+ + L-Homocysteine + Succinate  (cytosol)
   Genes: WP_090569986.1

20. O succinylhomoserine lyase  elimination   reversible, EC 4.2.99.9
   H2O + O-Succinyl-L-homoserine => 2-Oxobutanoate + H+ + Ammonium + Succinate  (cytosol)
   Genes: WP_090564692.1